L-lysine degradation via saccharopine pathway in Semnornis frantzii

Class: Amino-acid degradation. Proteins placed by automatic annotation (unreviewed entries).

Other members. Genes: Dlst (SEMFRA_R03555, A0A7L2I471)
